# Alanine, aspartate and glutamate metabolism - Shewanella inventionis
KEGG pathway sinv00250
Organism: Shewanella inventionis (Prokaryotes > Bacteria > other Gammaproteobacteria > Shewanella)
Genes are placed on KEGG's reference pathway by orthology. The organism may not use every step.
Class: Metabolism > Amino acid metabolism

## GABA (gamma-Aminobutyrate) shunt (module M00027, partly present)
1. L-Glutamate => 4-Aminobutanoate. Reaction R00261. No gene is listed for this step.
2. 4-Aminobutanoate <=> Succinate semialdehyde. 4-Aminobutanoate + 2-Oxoglutarate <=> Succinate semialdehyde + L-Glutamate (R01648, EC 2.6.1.19). Catalysed by 4-aminobutyrate aminotransferase / (S)-3-amino-2-methylpropionate transaminase / 5-aminovalerate transaminase: gabT (K8B83_18520).
3. Succinate semialdehyde => Succinate. Succinate semialdehyde + NAD+ + H2O <=> Succinate + NADH + H+ (R00713, EC 1.2.1.16). Catalysed by succinate-semialdehyde dehydrogenase / glutarate-semialdehyde dehydrogenase: gabD (K8B83_18525). Alternatively: Succinate semialdehyde + NADP+ + H2O <=> Succinate + NADPH + H+ (R00714, EC 1.2.1.16, 1.2.1.79). Catalysed by succinate-semialdehyde dehydrogenase / glutarate-semialdehyde dehydrogenase: gabD.

## Further reactions
  L-Glutamate <=> Ammonia + 2-Oxoglutarate. L-Glutamate + NAD+ + H2O <=> 2-Oxoglutarate + Ammonia + NADH + H+ (R00243, EC 1.4.1.2). Catalysed by glutamate dehydrogenase: K8B83_13765.
  L-Glutamate <=> Ammonia + 2-Oxoglutarate. L-Glutamate + NADP+ + H2O <=> 2-Oxoglutarate + Ammonia + NADPH + H+ (R00248, EC 1.4.1.13). Catalysed by glutamate synthase (NADPH) large chain: gltB (K8B83_18285); glutamate synthase (NADPH) small chain: K8B83_18290.
  L-Glutamine + 2-Oxoglutarate => L-Glutamate. 2 L-Glutamate + NADP+ <=> L-Glutamine + 2-Oxoglutarate + NADPH + H+ (R00114, EC 1.4.1.13). Catalysed by glutamate synthase (NADPH) large chain: gltB; glutamate synthase (NADPH) small chain: K8B83_18290.
  L-Glutamate => L-Glutamine. ATP + L-Glutamate + Ammonia <=> ADP + Orthophosphate + L-Glutamine (R00253, EC 6.3.1.2). Catalysed by glutamine synthetase: glnA (K8B83_00310), K8B83_18560.
  L-Glutamine => Ammonia + L-Glutamate. L-Glutamine + H2O <=> L-Glutamate + Ammonia (R00256, EC 3.5.1.2, 6.3.5.5). Catalysed by glutaminase: glsB (K8B83_17860); carbamoyl-phosphate synthase large subunit: carB (K8B83_07505); carbamoyl-phosphate synthase small subunit: carA (K8B83_07500).
  L-Glutamine => Carbamoyl phosphate. 2 ATP + L-Glutamine + HCO3- + H2O <=> 2 ADP + Orthophosphate + L-Glutamate + Carbamoyl phosphate (R00575, EC 6.3.5.5). Catalysed by carbamoyl-phosphate synthase large subunit: carB; carbamoyl-phosphate synthase small subunit: carA.
  L-Glutamine => D-Glucosamine 6-phosphate. L-Glutamine + D-Fructose 6-phosphate <=> L-Glutamate + D-Glucosamine 6-phosphate (R00768, EC 2.6.1.16). Catalysed by glutamine---fructose-6-phosphate transaminase (isomerizing): glmS (K8B83_02055).
  L-Glutamine => 5-Phosphoribosylamine. 5-Phosphoribosylamine + Diphosphate + L-Glutamate <=> L-Glutamine + 5-Phospho-alpha-D-ribose 1-diphosphate + H2O (R01072, EC 2.4.2.14). Catalysed by amidophosphoribosyltransferase: purF (K8B83_10195).
  (S)-1-Pyrroline-5-carboxylate <=> L-Glutamate. (S)-1-Pyrroline-5-carboxylate + NAD+ + 2 H2O <=> L-Glutamate + NADH + H+ (R00707, EC 1.2.1.88). Catalysed by RHH-type transcriptional regulator, proline utilization regulon repressor / proline dehydrogenase / delta 1-pyrroline-5-carboxylate dehydrogenase: putA (K8B83_20375).
  (S)-1-Pyrroline-5-carboxylate <=> L-Glutamate. (S)-1-Pyrroline-5-carboxylate + NADP+ + 2 H2O <=> L-Glutamate + NADPH + H+ (R00708, EC 1.2.1.88). Catalysed by RHH-type transcriptional regulator, proline utilization regulon repressor / proline dehydrogenase / delta 1-pyrroline-5-carboxylate dehydrogenase: putA.
  L-Alanine <=> Pyruvate. L-Alanine + 2-Oxoglutarate <=> Pyruvate + L-Glutamate (R00258, EC 2.6.1.2). Catalysed by alanine-synthesizing transaminase: K8B83_12000.
  Pyruvate => L-Alanine. L-Alanine + NAD+ + H2O <=> Pyruvate + Ammonia + NADH + H+ (R00396, EC 1.4.1.1). Catalysed by alanine dehydrogenase: ald (K8B83_14150).
  L-Alanine => Pyruvate. L-Alanine + Glyoxylate <=> Pyruvate + Glycine (R00369, EC 2.6.1.44). Catalysed by alanine-glyoxylate transaminase / serine-glyoxylate transaminase / serine-pyruvate transaminase: K8B83_21165.
  L-Aspartate <=> Oxaloacetate. L-Aspartate + 2-Oxoglutarate <=> Oxaloacetate + L-Glutamate (R00355, EC 2.6.1.1). Catalysed by aspartate aminotransferase: K8B83_12265.
  L-Aspartate => Oxaloacetate. L-Aspartate + H2O + Oxygen <=> Oxaloacetate + Ammonia + Hydrogen peroxide (R00357, EC 1.4.3.16). Catalysed by L-aspartate oxidase: nadB (K8B83_18210).
  L-Asparagine => L-Aspartate. L-Asparagine + H2O <=> L-Aspartate + Ammonia (R00485, EC 3.5.1.1). Catalysed by L-asparaginase: ansA (K8B83_13300); L-asparaginase / beta-aspartyl-peptidase: K8B83_10440.
  L-Aspartate => Fumarate. L-Aspartate <=> Fumarate + Ammonia (R00490, EC 4.3.1.1). Catalysed by aspartate ammonia-lyase: K8B83_16915.
  L-Aspartate <=> L-Asparagine. ATP + L-Aspartate + L-Glutamine + H2O <=> AMP + Diphosphate + L-Asparagine + L-Glutamate (R00578, EC 6.3.5.4). Catalysed by asparagine synthase (glutamine-hydrolysing): asnB (K8B83_11125).
  L-Aspartate => N6-(1,2-Dicarboxyethyl)-AMP. GTP + IMP + L-Aspartate <=> GDP + Orthophosphate + N6-(1,2-Dicarboxyethyl)-AMP (R01135, EC 6.3.4.4). Catalysed by adenylosuccinate synthase: K8B83_05505.
  N6-(1,2-Dicarboxyethyl)-AMP => Fumarate. N6-(1,2-Dicarboxyethyl)-AMP <=> Fumarate + AMP (R01083, EC 4.3.2.2). Catalysed by adenylosuccinate lyase: purB (K8B83_13970).
  L-Aspartate => N-Carbamoyl-L-aspartate. Carbamoyl phosphate + L-Aspartate <=> Orthophosphate + N-Carbamoyl-L-aspartate (R01397, EC 2.1.3.2). Catalysed by aspartate carbamoyltransferase catalytic subunit: K8B83_18415.
  L-Aspartate => N-(L-Arginino)succinate. ATP + L-Citrulline + L-Aspartate <=> AMP + Diphosphate + N-(L-Arginino)succinate (R01954, EC 6.3.4.5). Catalysed by argininosuccinate synthase: K8B83_03225.
  N-(L-Arginino)succinate => Fumarate. N-(L-Arginino)succinate <=> Fumarate + L-Arginine (R01086, EC 4.3.2.1). Catalysed by argininosuccinate lyase: argH (K8B83_03230).

## Compounds on the reference map, across all species
Ammonia; Pyruvate; L-Glutamate; 2-Oxoglutarate; Oxaloacetate; L-Alanine; Succinate; L-Aspartate; L-Glutamine; Fumarate; L-Asparagine; Citrate; Carbamoyl phosphate; Succinate semialdehyde; 4-Aminobutanoate; D-Glucosamine 6-phosphate; D-Aspartate; N-Carbamoyl-L-aspartate; 2-Oxoglutaramate; N-Acetyl-L-aspartate; 2-Oxosuccinamate; 5-Phosphoribosylamine; N-(L-Arginino)succinate; N6-(1,2-Dicarboxyethyl)-AMP; (S)-1-Pyrroline-5-carboxylate; N-Acetylaspartylglutamate; beta-Citryl-L-glutamate; N-Acetylaspartylglutamylglutamate

## Related pathways
  Glycolysis / Gluconeogenesis; Citrate cycle (TCA cycle); Arginine biosynthesis; Purine metabolism; Pyrimidine metabolism; Glycine, serine and threonine metabolism; Monobactam biosynthesis; Lysine biosynthesis; Arginine and proline metabolism; Histidine metabolism; beta-Alanine metabolism; Cyanoamino acid metabolism; D-Amino acid metabolism; Glutathione metabolism; Amino sugar and nucleotide sugar metabolism; Pyruvate metabolism; Glyoxylate and dicarboxylate metabolism; Butanoate metabolism; C5-Branched dibasic acid metabolism; Nicotinate and nicotinamide metabolism; Pantothenate and CoA biosynthesis; Porphyrin metabolism; Nitrogen metabolism
